Glycerophospholipid metabolism in Candidatus Phytoplasma oryzae

Class: Membrane lipid metabolism. Proteins placed by automatic annotation (unreviewed entries).

Member: glycerol-3-phosphate dehydrogenase [NAD(P)(+)] (EC 1.1.1.94); glycerol-3-phosphate dehydrogenase (NAD(+)) (EC 1.1.1.8). Genes: gpsA (DH96_00185, A0A139JRB3)
  sn-glycerol 3-phosphate + NAD(+) = dihydroxyacetone phosphate + NADH + H(+) [RHEA:11092]
  sn-glycerol 3-phosphate + NADP(+) = dihydroxyacetone phosphate + NADPH + H(+) [RHEA:11096]
